Organism: Neotamlana nanhaiensis. Proteins placed by automatic annotation (unreviewed entries).

Sub-pathway: glutaryl-CoA from L-lysine
Step 6 of 6: dihydrolipoyllysine-residue succinyltransferase (EC 2.3.1.61). Genes: PK35_13580 (A0A0D7VY66)
  N(6)-[(R)-dihydrolipoyl]-L-lysyl-[protein] + succinyl-CoA = N(6)-[(R)-S(8)-succinyldihydrolipoyl]-L-lysyl-[protein] + CoA [RHEA:15213]

Pathway: L-lysine degradation via saccharopine pathway (amino-acid degradation) in Neotamlana nanhaiensis.
